EMBL GEMs Gordonia kroppenstedtii DSM 45133 NP8 5: Lysine metabolism
Organism: Gordonia kroppenstedtii DSM 45133 NP8 5
6 reactions and 6 genes.
The model file names no subsystems; reactions are grouped by the subsystem or pathway that their identifiers have in BiGG, VMH, KEGG or MetaCyc, so a group may be only a fragment of its pathway.

1. Lysine oxygenase (LYSMO), EC 1.13.12.2
   L-Lysine + O2 => CO2 + H+ + H2O + 5-Aminopentanamide  (cytosol)
   Genes: WP_018178246.1

2. APENTAMAH, EC 3.5.1.30
   H2O + 5-Aminopentanamide => 5-Aminopentanoate + Ammonia  (cytosol)
   Genes: WP_026303309.1

3. 5-aminopentanoate:2-oxoglutarate aminotransferase (APTNAT), EC 2.6.1.48
   2-Oxoglutarate + 5-Aminopentanoate <=> L-Glutamate + 5-Oxopentanoate  (cytosol)

4. Glutarate-semialdehyde:NAD+ oxidoreductase (OXPTNDH), EC 1.2.1.20
   H2O + NAD+ + 5-Oxopentanoate => 2 H+ + NADH + Glutarate  (cytosol)
   Genes: WP_008380101.1 or WP_018177460.1 or WP_018179114.1

5. Glutaryl-CoA synthetase (GLCOAS), EC 6.2.1.6
   ATP + CoA + Glutarate => ADP + Phosphate + Glutaryl-CoA  (cytosol)

6. Glutaryl-CoA dehydrogenase (citosol) (GLUTCOADHc), EC 1.3.99.7
   FAD + H+ + Glutaryl-CoA => Crotonoyl-CoA + CO2 + FADH2  (cytosol)
   Genes: WP_018177235.1

Genes: WP_026303309.1, WP_018177235.1, WP_018178246.1, WP_008380101.1, WP_018177460.1, WP_018179114.1